Propanoate degradation in Phaeodactylum tricornutum CCAP 1055/1

Class: Organic acid metabolism. Proteins placed by automatic annotation (unreviewed entries).

Member: aconitate hydratase (EC 4.2.1.3); 2-methylisocitrate dehydratase (EC 4.2.1.99). Genes: PHATRDRAFT_26290 (B7FUR4)
  citrate = D-threo-isocitrate [RHEA:10336]
  (2S,3R)-3-hydroxybutane-1,2,3-tricarboxylate = 2-methyl-cis-aconitate + H2O [RHEA:17941]
